Isopentenyl diphosphate biosynthesis via DXP pathway in Marinobacter similis

Class: Isoprenoid biosynthesis. Proteins placed by automatic annotation (unreviewed entries).

Sub-pathway: isopentenyl diphosphate from 1-deoxy-D-xylulose 5-phosphate
Step 3 of 6: 4-(cytidine 5'-diphospho)-2-C-methyl-D-erythritol kinase (EC 2.7.1.148). Genes: ipk (AU14_09210, W5YI43)
  4-CDP-2-C-methyl-D-erythritol + ATP = 4-CDP-2-C-methyl-D-erythritol 2-phosphate + ADP + H(+) [RHEA:18437]
Step 4 of 6: 2-C-methyl-D-erythritol 2,4-cyclodiphosphate synthase (EC 4.6.1.12). Genes: ispF (AU14_17145, W5YKV0)
  4-CDP-2-C-methyl-D-erythritol 2-phosphate = 2-C-methyl-D-erythritol 2,4-cyclic diphosphate + CMP [RHEA:23864]
Step 5 of 6: (E)-4-hydroxy-3-methylbut-2-enyl-diphosphate synthase (flavodoxin) (EC 1.17.7.3). Genes: ispG (AU14_03095, W5YFL5)
  (2E)-4-hydroxy-3-methylbut-2-enyl diphosphate + oxidized [flavodoxin] + H2O + 2 H(+) = 2-C-methyl-D-erythritol 2,4-cyclic diphosphate + reduced [flavodoxin] [RHEA:43604]
Step 6 of 6: 4-hydroxy-3-methylbut-2-enyl diphosphate reductase (EC 1.17.7.4). Genes: ispH (AU14_14110, W5YJR6)
  isopentenyl diphosphate + 2 oxidized [2Fe-2S]-[ferredoxin] + H2O = (2E)-4-hydroxy-3-methylbut-2-enyl diphosphate + 2 reduced [2Fe-2S]-[ferredoxin] + 2 H(+) [RHEA:24488]
  dimethylallyl diphosphate + 2 oxidized [2Fe-2S]-[ferredoxin] + H2O = (2E)-4-hydroxy-3-methylbut-2-enyl diphosphate + 2 reduced [2Fe-2S]-[ferredoxin] + 2 H(+) [RHEA:24825]
